Organism: Ferriphaselus amnicola. Proteins placed by automatic annotation (unreviewed entries).

Sub-pathway: 1-deoxy-D-xylulose 5-phosphate from D-glyceraldehyde 3-phosphate and pyruvate
Step 1 of 1: 1-deoxy-D-xylulose-5-phosphate synthase (EC 2.2.1.7). Genes: dxs (OYT1_ch1502, A0A2Z6GC45)
  D-glyceraldehyde 3-phosphate + pyruvate + H(+) = 1-deoxy-D-xylulose 5-phosphate + CO2 [RHEA:12605]

Pathway: 1-deoxy-D-xylulose 5-phosphate biosynthesis (metabolic intermediate biosynthesis) in Ferriphaselus amnicola.
